UDP-N-acetyl-alpha-D-glucosamine biosynthesis in Sylvietta virens

Class: Nucleotide-sugar biosynthesis. Proteins placed by automatic annotation (unreviewed entries).

Sub-pathway: N-acetyl-alpha-D-glucosamine 1-phosphate from alpha-D-glucosamine 6-phosphate (route I)
Step 1 of 2: glucosamine-phosphate N-acetyltransferase (EC 2.3.1.4). Genes: Gnpnat1 (SYLVIR_R06217, A0A7L0L8V3)
  D-glucosamine 6-phosphate + acetyl-CoA = N-acetyl-D-glucosamine 6-phosphate + CoA + H(+) [RHEA:10292]
Step 2 of 2: phosphoacetylglucosamine mutase (EC 5.4.2.3). Genes: Pgm3 (SYLVIR_R12126, A0A7L0KRR7)
  N-acetyl-alpha-D-glucosamine 1-phosphate = N-acetyl-D-glucosamine 6-phosphate [RHEA:23804]

Sub-pathway: alpha-D-glucosamine 6-phosphate from D-fructose 6-phosphate
Step 1 of 1: glutamine--fructose-6-phosphate transaminase (isomerizing) (EC 2.6.1.16). Genes: Gfpt2 (SYLVIR_R08780, A0A7L0KXL2)
  D-fructose 6-phosphate + L-glutamine = D-glucosamine 6-phosphate + L-glutamate [RHEA:13237]
